Glycogen biosynthesis in Mesobacillus boroniphilus JCM 21738

Class: Glycan biosynthesis. Proteins placed by automatic annotation (unreviewed entries).

Member: starch synthase (EC 2.4.1.21). Genes: glgA (JCM21738_4936, W4RU43)
  [(1->4)-alpha-D-glucosyl](n) + ADP-alpha-D-glucose = [(1->4)-alpha-D-glucosyl](n+1) + ADP + H(+) [RHEA:18189]
Other members. Genes: glgB (JCM21738_4933, W4RUZ8)
